Organism: Paenibacillus riograndensis. Proteins placed by automatic annotation (unreviewed entries).

Sub-pathway: sirohydrochlorin from precorrin-2
Step 1 of 1: precorrin-2 dehydrogenase (EC 1.3.1.76). Genes: AMQ84_05135 (A0A132U979)
  precorrin-2 + NAD(+) = sirohydrochlorin + NADH + 2 H(+) [RHEA:15613]

Pathway: siroheme biosynthesis (porphyrin-containing compound metabolism) in Paenibacillus riograndensis.
